L-cysteine biosynthesis in Pseudooceanicola marinus

Class: Amino-acid biosynthesis. Proteins placed by automatic annotation (unreviewed entries).

Sub-pathway: L-cysteine from L-serine
Step 1 of 2: serine O-acetyltransferase (EC 2.3.1.30). Genes: cysE (PSM7751_01075, A0A1X6YPM8)
  L-serine + acetyl-CoA = O-acetyl-L-serine + CoA [RHEA:24560]
